One subsystem of Ppolonicum (Penicillium-GEMs), a genome-scale metabolic model of Penicillium polonicum: 3 reactions and 13 genes.
The model file names no subsystems; reactions are grouped by the subsystem or pathway that their identifiers have in BiGG, VMH, KEGG or MetaCyc, so a group may be only a fragment of its pathway.

1. no name RXN-8641
   H+ + NADH + (R)-lactaldehyde → (R)-propane-1,2-diol + NAD+  (CCO-CYTOSOL)
   Genes: PENSP4T00000005015

2. no name LACTALDEHYDE-OXI-RXN
   NAD+ + (R)-lactaldehyde + H2O → 2 H+ + (R)-lactate + NADH  (CCO-CYTOSOL)
   Genes: PENSP4T00000000302 or PENSP4T00000002240 or PENSP4T00000002420 or PENSP4T00000004977 or PENSP4T00000005283 or PENSP4T00000007603 or PENSP4T00000009405 or PENSP4T00000010656

3. no name ENZRXN-13733
   2 an oxidized c-type cytochrome + (R)-lactate → 2 a reduced c-type cytochrome + 2 H+ + pyruvate  (CCO-CYTOSOL)
   Genes: PENSP4T00000007813 or PENSP4T00000009698 or PENSP4T00000009722 or PENSP4T00000010809

Genes: PENSP4T00000007813, PENSP4T00000009698, PENSP4T00000009722, PENSP4T00000010809, PENSP4T00000005015, PENSP4T00000000302, PENSP4T00000002240, PENSP4T00000002420, PENSP4T00000004977, PENSP4T00000005283, PENSP4T00000007603, PENSP4T00000009405, PENSP4T00000010656

Subsystem: methylglyoxal degradation VI